One subsystem of Gut microbiome atlas model msp_0509, a genome-scale metabolic model of Evtepia gabavorus (metagenomic species pangenome msp_0509): 153 reactions.
The model file names no subsystems; reactions are grouped by the subsystem or pathway that their identifiers have in BiGG, VMH, KEGG or MetaCyc, so a group may be only a fragment of its pathway.

reaction | equation | compartment | EC | gene rule | PMID
t_Cl | Cl- [boundary] <=> Cl- [cytosol] | several | - | - | -
t_Sulfate | Sulfate [boundary] <=> Sulfate [cytosol] | several | - | - | -
t_Cu2+ | Cu2+ [boundary] <=> Cu2+ [cytosol] | several | - | - | -
t_Mg | Mg [boundary] <=> Mg [cytosol] | several | - | - | -
t_Ca2+ | Ca2+ [boundary] <=> Ca2+ [cytosol] | several | - | - | -
t_NH3 | NH3 [boundary] <=> NH3 [cytosol] | several | - | - | -
t_H2O | H2O [boundary] <=> H2O [cytosol] | several | - | - | -
t_Biomass | Biomass [boundary] <=> Biomass [cytosol] | several | - | - | -
t_Butyrate | Butyrate [boundary] <=> Butyrate [cytosol] | several | - | - | -
t_D-Lactate | D-Lactate [boundary] <=> D-Lactate [cytosol] | several | - | - | -
t_Ethanol | Ethanol [boundary] <=> Ethanol [cytosol] | several | - | - | -
t_Formate | Formate [boundary] <=> Formate [cytosol] | several | - | - | -
t_H2 | H2 [boundary] <=> H2 [cytosol] | several | - | - | -
t_L-Lactate | L-Lactate [boundary] <=> L-Lactate [cytosol] | several | - | - | -
t_Nitrite | Nitrite [boundary] <=> Nitrite [cytosol] | several | - | - | -
t_Phosphate | Phosphate [boundary] <=> Phosphate [cytosol] | several | - | - | -
t_Propionate | Propionate [boundary] <=> Propionate [cytosol] | several | - | - | -
t_O2 | O2 [boundary] <=> O2 [cytosol] | several | - | - | -
t_D-Glucose | D-Glucose [boundary] <=> D-Glucose [cytosol] | several | - | - | -
t_CO2 | CO2 [boundary] <=> CO2 [cytosol] | several | - | - | -
t_Acetate | Acetate [boundary] <=> Acetate [cytosol] | several | - | - | -
t_Succinate | Succinate [boundary] <=> Succinate [cytosol] | several | - | - | -
t_H2S | H2S [boundary] <=> H2S [cytosol] | several | - | - | -
t_Fe2 | Fe2+ [boundary] <=> Fe2+ [cytosol] | several | - | - | -
t_fe3 | fe3 [boundary] <=> fe3 [cytosol] | several | - | - | -
t_Acetaldehyde | Acetaldehyde [boundary] <=> Acetaldehyde [cytosol] | several | - | - | -
t_Adenosine | Adenosine [boundary] <=> Adenosine [cytosol] | several | - | - | -
t_AMP | AMP [boundary] <=> AMP [cytosol] | several | - | - | -
t_Amylotriose | Amylotriose [boundary] <=> Amylotriose [cytosol] | several | - | - | -
t_BIOT | BIOT [boundary] <=> BIOT [cytosol] | several | - | - | -
t_Choline | Choline [boundary] <=> Choline [cytosol] | several | - | - | -
t_Cytidine | Cytidine [boundary] <=> Cytidine [cytosol] | several | - | - | -
t_Cytosine | Cytosine [boundary] <=> Cytosine [cytosol] | several | - | - | -
t_DAlanine | D-Alanine [boundary] <=> D-Alanine [cytosol] | several | - | - | -
t_Deoxyadenosine | Deoxyadenosine [boundary] <=> Deoxyadenosine [cytosol] | several | - | - | -
t_Deoxycytidine | Deoxycytidine [boundary] <=> Deoxycytidine [cytosol] | several | - | - | -
t_Deoxyguanosine | Deoxyguanosine [boundary] <=> Deoxyguanosine [cytosol] | several | - | - | -
t_Deoxyinosine | Deoxyinosine [boundary] <=> Deoxyinosine [cytosol] | several | - | - | -
t_Deoxyuridine | Deoxyuridine [boundary] <=> Deoxyuridine [cytosol] | several | - | - | -
t_DRibose | D-Ribose [boundary] <=> D-Ribose [cytosol] | several | - | - | -
t_GLUM | GLUM [boundary] <=> GLUM [cytosol] | several | - | - | -
t_Glycerol | Glycerol [boundary] <=> Glycerol [cytosol] | several | - | - | -
t_GSH | GSH [boundary] <=> GSH [cytosol] | several | - | - | -
t_Guanine | Guanine [boundary] <=> Guanine [cytosol] | several | - | - | -
t_H2S2O3 | H2S2O3 [boundary] <=> H2S2O3 [cytosol] | several | - | - | -
t_Heme | Heme [boundary] <=> Heme [cytosol] | several | - | - | -
t_Homocysteine | Homocysteine [boundary] <=> Homocysteine [cytosol] | several | - | - | -
t_HYXN | HYXN [boundary] <=> HYXN [cytosol] | several | - | - | -
t_Inosine | Inosine [boundary] <=> Inosine [cytosol] | several | - | - | -
t_LACT | LACT [boundary] <=> LACT [cytosol] | several | - | - | -
t_LAlanine | L-Alanine [boundary] <=> L-Alanine [cytosol] | several | - | - | -
t_LArabinose | L-Arabinose [boundary] <=> L-Arabinose [cytosol] | several | - | - | -
t_LArginine | L-Arginine [boundary] <=> L-Arginine [cytosol] | several | - | - | -
t_LAsparagine | L-Asparagine [boundary] <=> L-Asparagine [cytosol] | several | - | - | -
t_LAspartate | L-Aspartate [boundary] <=> L-Aspartate [cytosol] | several | - | - | -
t_LCysteine | L-Cysteine [boundary] <=> L-Cysteine [cytosol] | several | - | - | -
t_LGlutamate | L-Glutamate [boundary] <=> L-Glutamate [cytosol] | several | - | - | -
t_LGlutamine | L-Glutamine [boundary] <=> L-Glutamine [cytosol] | several | - | - | -
t_LHistidine | L-Histidine [boundary] <=> L-Histidine [cytosol] | several | - | - | -
t_LInositol | L-Inositol [boundary] <=> L-Inositol [cytosol] | several | - | - | -
t_LIsoleucine | L-Isoleucine [boundary] <=> L-Isoleucine [cytosol] | several | - | - | -
t_LLeucine | L-Leucine [boundary] <=> L-Leucine [cytosol] | several | - | - | -
t_LLysine | L-Lysine [boundary] <=> L-Lysine [cytosol] | several | - | - | -
t_LMethionine | L-Methionine [boundary] <=> L-Methionine [cytosol] | several | - | - | -
t_LPhenylalanine | L-Phenylalanine [boundary] <=> L-Phenylalanine [cytosol] | several | - | - | -
t_LThreonine | L-Threonine [boundary] <=> L-Threonine [cytosol] | several | - | - | -
t_LTryptophan | L-Tryptophan [boundary] <=> L-Tryptophan [cytosol] | several | - | - | -
t_LTyrosine | L-Tyrosine [boundary] <=> L-Tyrosine [cytosol] | several | - | - | -
t_LValine | L-Valine [boundary] <=> L-Valine [cytosol] | several | - | - | -
t_Maltose | Maltose [boundary] <=> Maltose [cytosol] | several | - | - | -
t_Niacin | Niacin [boundary] <=> Niacin [cytosol] | several | - | - | -
t_Ornithine | Ornithine [boundary] <=> Ornithine [cytosol] | several | - | - | -
t_PPi | PPi [boundary] <=> PPi [cytosol] | several | - | - | -
t_Pyridoxol | Pyridoxol [boundary] <=> Pyridoxol [cytosol] | several | - | - | -
t_XAN | XAN [boundary] <=> XAN [cytosol] | several | - | - | -
t_1,3Propanediol | 1,3-Propanediol [boundary] <=> 1,3-Propanediol [cytosol] | several | - | - | -
t_5Deoxyadenosine | 5'-Deoxyadenosine [boundary] <=> 5'-Deoxyadenosine [cytosol] | several | - | - | -
t_Acetoacetate | Acetoacetate [boundary] <=> Acetoacetate [cytosol] | several | - | - | -
t_BET | BET [boundary] <=> BET [cytosol] | several | - | - | -
t_Calomide | Calomide [boundary] <=> Calomide [cytosol] | several | - | - | -
t_Cbl | Cbl [boundary] <=> Cbl [cytosol] | several | - | - | -
t_Citrate | Citrate [boundary] <=> Citrate [cytosol] | several | - | - | -
t_CysGly | Cys-Gly [boundary] <=> Cys-Gly [cytosol] | several | - | - | -
t_Dulcose | Dulcose [boundary] <=> Dulcose [cytosol] | several | - | - | -
t_Glycine | Glycine [boundary] <=> Glycine [cytosol] | several | - | - | -
t_Glycolaldehyde | Glycolaldehyde [boundary] <=> Glycolaldehyde [cytosol] | several | - | - | -
t_LProline | L-Proline [boundary] <=> L-Proline [cytosol] | several | - | - | -
t_Maltohexaose | Maltohexaose [boundary] <=> Maltohexaose [cytosol] | several | - | - | -
t_Methanol | Methanol [boundary] <=> Methanol [cytosol] | several | - | - | -
t_NAcetylDglucosamine | N-Acetyl-D-glucosamine [boundary] <=> N-Acetyl-D-glucosamine [cytosol] | several | - | - | -
t_PM | PM [boundary] <=> PM [cytosol] | several | - | - | -
t_Putrescine | Putrescine [boundary] <=> Putrescine [cytosol] | several | - | - | -
t_Pyridoxal | Pyridoxal [boundary] <=> Pyridoxal [cytosol] | several | - | - | -
t_Riboflavin | Riboflavin [boundary] <=> Riboflavin [cytosol] | several | - | - | -
t_Sorbitol | Sorbitol [boundary] <=> Sorbitol [cytosol] | several | - | - | -
t_Spermidine | Spermidine [boundary] <=> Spermidine [cytosol] | several | - | - | -
t_Sucrose | Sucrose [boundary] <=> Sucrose [cytosol] | several | - | - | -
t_Taurine | Taurine [boundary] <=> Taurine [cytosol] | several | - | - | -
t_Thiamin | Thiamin [boundary] <=> Thiamin [cytosol] | several | - | - | -
t_Thyminose | Thyminose [boundary] <=> Thyminose [cytosol] | several | - | - | -
t_Uracil | Uracil [boundary] <=> Uracil [cytosol] | several | - | - | -
t_Uridine | Uridine [boundary] <=> Uridine [cytosol] | several | - | - | -
t_Mn2+ | Mn2+ [boundary] <=> Mn2+ [cytosol] | several | - | - | -
t_Formaldehyde | Formaldehyde [boundary] <=> Formaldehyde [cytosol] | several | - | - | -
t_Fumarate | Fumarate [boundary] <=> Fumarate [cytosol] | several | - | - | -
t_Oxidized glutathione | Oxidized glutathione [boundary] <=> Oxidized glutathione [cytosol] | several | - | - | -
t_Adenine | Adenine [boundary] <=> Adenine [cytosol] | several | - | - | -
t_Nicotinamide | Nicotinamide [boundary] <=> Nicotinamide [cytosol] | several | - | - | -
t_Co2+ | Co2+ [boundary] <=> Co2+ [cytosol] | several | - | - | -
t_D-Glutamate | D-Glutamate [boundary] <=> D-Glutamate [cytosol] | several | - | - | -
t_Chorismate | Chorismate [boundary] <=> Chorismate [cytosol] | several | - | - | -
t_Folate | Folate [boundary] <=> Folate [cytosol] | several | - | - | -
t_N-Acetyl-D-mannosamine | N-Acetyl-D-mannosamine [boundary] <=> N-Acetyl-D-mannosamine [cytosol] | several | - | - | -
t_Siroheme | Siroheme [boundary] <=> Siroheme [cytosol] | several | - | - | -
t_Menaquinone 7 | Menaquinone 7 [boundary] <=> Menaquinone 7 [cytosol] | several | - | - | -
NADH dehydrogenase (menaquinone-7 & 4 protons) | NADH [cytosol] + 5 H+ [cytosol] + Menaquinone 7 [cytosol] => NAD [cytosol] + mql7 [cytosol] + 4 H+ [extracellularC] | several | 1.6.5.3 | - | -
NADH dehydrogenase (Menaquinone 7 & 2 protons) | NADH [cytosol] + 3 H+ [cytosol] + Menaquinone 7 [cytosol] => NAD [cytosol] + mql7 [cytosol] + 2 H+ [extracellularC] | several | - | - | -
t_2-Demethylmenaquinone 8 | 2-Demethylmenaquinone 8 [boundary] <=> 2-Demethylmenaquinone 8 [cytosol] | several | - | - | -
NADH dehydrogenase (demethylmenaquinone-8 & 3 protons) (periplasm) | NADH [cytosol] + 2-Demethylmenaquinone 8 [cytosol] + H+ [extracellularC] => NAD [cytosol] + 2-Demethylmenaquinol 8 [cytosol] | several | 1.6.5.3 | - | -
NADH dehydrogenase (demethylmenaquinone-8 & 2.8 protons) | NADH [cytosol] + 3.8 H+ [cytosol] + 2-Demethylmenaquinone 8 [cytosol] => NAD [cytosol] + 2-Demethylmenaquinol 8 [cytosol] + 2.8 H+ [extracellularC] | several | 1.6.5.3 | - | -
t_Menaquinone 8 | Menaquinone 8 [boundary] <=> Menaquinone 8 [cytosol] | several | - | - | -
NADH dehydrogenase (menaquinone-8 & 3 protons) (periplasm) | NADH [cytosol] + 4 H+ [cytosol] + Menaquinone 8 [cytosol] => NAD [cytosol] + Menaquinol 8 [cytosol] + 3 H+ [extracellularC] | several | 1.6.5.3 | - | -
NADH dehydrogenase (menaquinone-8 & 2 protons) | NADH [cytosol] + 3 H+ [cytosol] + Menaquinone 8 [cytosol] => NAD [cytosol] + Menaquinol 8 [cytosol] + 2 H+ [extracellularC] | several | 1.6.5.3 | - | -
t_Ubiquinone-8 | Ubiquinone-8 [boundary] <=> Ubiquinone-8 [cytosol] | several | - | - | -
t_2-Oxobutyrate | 2-Oxobutyrate [boundary] <=> 2-Oxobutyrate [cytosol] | several | - | - | -
t_3MOP | 3MOP [boundary] <=> 3MOP [cytosol] | several | - | - | -
t_Neu5Ac | Neu5Ac [boundary] <=> Neu5Ac [cytosol] | several | - | - | -
t_Glycerol-3-phosphate | Glycerol-3-phosphate [boundary] <=> Glycerol-3-phosphate [cytosol] | several | - | - | -
t_H+ | H+ [boundary] <=> H+ [cytosol] | several | - | - | -
t_indol | indol [boundary] <=> indol [cytosol] | several | - | - | -
t_Nicotinamide ribonucleotide | Nicotinamide ribonucleotide [boundary] <=> Nicotinamide ribonucleotide [cytosol] | several | - | - | -
t_PAN | PAN [boundary] <=> PAN [cytosol] | several | - | - | -
t_Pyridoxal phosphate | Pyridoxal phosphate [boundary] <=> Pyridoxal phosphate [cytosol] | several | - | - | -
t_Zn2+ | Zn2+ [boundary] <=> Zn2+ [cytosol] | several | - | - | -
t_1,2-Diacyl-sn-glycerol dioctadecanoyl | 1,2-Diacyl-sn-glycerol dioctadecanoyl [boundary] <=> 1,2-Diacyl-sn-glycerol dioctadecanoyl [cytosol] | several | - | - | -
t_meso-2,6-Diaminopimelate | meso-2,6-Diaminopimelate [boundary] <=> meso-2,6-Diaminopimelate [cytosol] | several | - | - | -
t_L-Serine | L-Serine [boundary] <=> L-Serine [cytosol] | several | - | - | -
t_D-Fructose | D-Fructose [boundary] <=> D-Fructose [cytosol] | several | - | - | -
t_D-Mannose | D-Mannose [boundary] <=> D-Mannose [cytosol] | several | - | - | -
t_beta D-Galactose | beta D-Galactose [boundary] <=> beta D-Galactose [cytosol] | several | - | - | -
t_L-Fucose | L-Fucose [boundary] <=> L-Fucose [cytosol] | several | - | - | -
t_Arabinan | Arabinan [boundary] <=> Arabinan [cytosol] | several | - | - | -
t_Starch | Starch [boundary] <=> Starch [cytosol] | several | - | - | -
t_octanoate | octanoate [boundary] <=> octanoate [cytosol] | several | - | - | -
t_Amylose | Amylose [boundary] <=> Amylose [cytosol] | several | - | - | -
t_Isovaleric_acid | Isovaleric acid [boundary] <=> Isovaleric acid [cytosol] | several | - | - | -
t_H2O2 | H2O2 [boundary] <=> H2O2 [cytosol] | several | - | - | -
NADH dehydrogenase (ubiquinone-8 & 3 protons) (periplasm) | NADH [cytosol] + 4 H+ [cytosol] + Ubiquinone-8 [cytosol] => NAD [cytosol] + Ubiquinol-8 [cytosol] + 3 H+ [extracellularC] | several | 1.6.5.3 | - | -
NADH:ubiquinone oxidoreductase | QH2 [cytosol] => Q [cytosol] + 2 H+ [extracellularC] | several | 1.6.5.3, 1.6.99.3 | - | -
NADH dehydrogenase (ubiquinone-8 & 4 protons) | NADH [cytosol] + 5 H+ [cytosol] + Ubiquinone-8 [cytosol] => NAD [cytosol] + Ubiquinol-8 [cytosol] + 4 H+ [extracellularC] | several | 1.6.5.3 | - | -
NADH dehydrogenase (methylmenaquinone-7 & 4 protons) | NADH [cytosol] + 5 H+ [cytosol] + methylmenaquinone 7 [cytosol] => NAD [cytosol] + methymenaquinol 7 [cytosol] + 4 H+ [extracellularC] | several | 1.6.5.3 | - | -
NADH dehydrogenase (ubiquinone-8 & 3.5 protons) | NADH [cytosol] + 4.5 H+ [cytosol] + Ubiquinone-8 [cytosol] => NAD [cytosol] + Ubiquinol-8 [cytosol] + 3.5 H+ [extracellularC] | several | 1.6.5.3 | - | -
t_Sulfite | Sulfite [boundary] <=> Sulfite [cytosol] | several | - | - | -

Subsystem: Transport